Organism: Homo sapiens

Predicted complexes listed under this subunit:
FLNA, [this subunit], PRR5 [CFinder, Compleat]
SLC25A5, SLC25A4, SLC25A6, H1-6, UQCRC2, PHB1, VDAC2, [this subunit], SSR4, RPS29, SLC25A3, PHB2, TECR, CISD1, VDAC3, MTCH2 [hu.MAP2]

Subunit: RPS9